Clusters of the STRING functional association network
Organism: Moritella viscosa

Citrate cycle (TCA cycle), and Propionate metabolic process: MVIS_1341, frdB, frdC, frdD, MVIS_1679, prpB, MVIS_1681, MVIS_1682, MVIS_1683, gltA, sdhC, sdhD, sdhA, sdhB, sucC, sucD, MVIS_3143, icd, MVIS_3472, icd-2, mdh, acnB
Succinate dehydrogenase activity, and CoA-ligase: MVIS_1341, frdB, frdC, frdD, gltA, sdhC, sdhD, sdhA, sdhB, sucC, sucD, MVIS_3143, MVIS_3472, mdh
Succinate dehydrogenase activity, and CoA-ligase: sdhC, sdhD, sdhA, sdhB, sucC, sucD
Propionate metabolic process, and Citrate synthase: MVIS_1679, prpB, MVIS_1681, MVIS_1682, MVIS_1683
Mixed, incl. Lipoyl, and Oxidoreductase activity, acting on the aldehyde or oxo group of donors, disulfide as acceptor: gcvT, gcvH, gcvP, MVIS_1211, pdhA, MVIS_1780, MVIS_1781, sucA, sucB, lpdA, aceF, aceE, MVIS_4393
Citrate cycle (TCA cycle): MVIS_1211, pdhA, MVIS_1780, MVIS_1781, lpdA, aceF, aceE
Large ribosomal subunit, and Methylation: rplN, rplP, rplV, rplB, rplC
Valine, leucine and isoleucine biosynthesis, and Pyruvate kinase: leuA, leuB, leuA-2, ilvI, ilvH, dld, sfcA, MVIS_1778, pykF, MVIS_2393, leuC, leuD, ppsA, ydiA, pykA, maeB, ilvC, ilvD, ilvE, ilvM, ilvG, avtA
Valine, leucine and isoleucine biosynthesis: leuA, leuB, leuA-2, ilvI, ilvH, MVIS_1778, leuC, leuD, ilvC, ilvD, ilvE, ilvM, ilvG, avtA
Valine biosynthetic process, and Thiamine pyrophosphate enzyme: ilvI, ilvH, ilvC, ilvD, ilvG
2-isopropylmalate synthase activity, and Aminotransferase class IV: leuA, leuA-2, MVIS_1778, ilvE, avtA
Pyruvate kinase, and Malic oxidoreductase: sfcA, pykF, MVIS_2393, pykA, maeB
Isocitrate lyase, and Glyoxylate cycle: aceK, MVIS_3616, aceA, aceB, MVIS_4126
Mixed, incl. Valine, leucine and isoleucine degradation, and acetyl-CoA biosynthetic process: acs, MVIS_0379, MVIS_0565, MVIS_0637, fadE, MVIS_0713, adhB, MVIS_1032, MVIS_1093, MVIS_1101, MVIS_1102, MVIS_1103, MVIS_1104, pta, ackA, pflA, pflB, MVIS_1285, fadI, fadJ, MVIS_1568, MVIS_1714, etfB, etfA, MVIS_1749, MVIS_1750, MVIS_1751, MVIS_1752, MVIS_1753, MVIS_1754, MVIS_1782, MVIS_2073, MVIS_2347, MVIS_2361, MVIS_2362, MVIS_2508, MVIS_2680, MVIS_2732, MVIS_2899, ackA2, adhE, MVIS_3385, MVIS_3403, MVIS_3470, MVIS_3825, MVIS_4356, fadB, fadA
Valine, leucine and isoleucine degradation, and Electron transfer flavoprotein domain: MVIS_0565, MVIS_0637, fadE, MVIS_0713, MVIS_1032, fadI, fadJ, MVIS_1714, etfB, etfA, MVIS_1749, MVIS_1750, MVIS_1751, MVIS_1752, MVIS_1753, MVIS_1754, MVIS_1782, MVIS_2073, MVIS_2361, MVIS_2362, MVIS_2680, MVIS_3470, MVIS_4356, fadB, fadA
Valine, leucine and isoleucine degradation, and Acyl-CoA dehydrogenase, C-terminal domain: MVIS_0565, fadE, MVIS_0713, MVIS_1032, fadI, fadJ, MVIS_1749, MVIS_1750, MVIS_1751, MVIS_1752, MVIS_1753, MVIS_1754, MVIS_2073, MVIS_2361, MVIS_2362, MVIS_2680, MVIS_3470, MVIS_4356, fadB, fadA
Lipid oxidation: fadE, fadI, fadJ, MVIS_2073, MVIS_2361, MVIS_2362, MVIS_3470, MVIS_4356, fadB, fadA
3-hydroxyacyl-CoA dehydrogenase, conserved site, and Thiolase, active site: fadE, fadI, fadJ, MVIS_2362, fadB
methylcrotonoyl-CoA carboxylase complex, and Acyl-CoA dehydrogenase, middle domain: MVIS_1750, MVIS_1751, MVIS_1752, MVIS_1753, MVIS_1754
rRNA-binding: rpsM, rpsE, rplF, rpsH, rpsN, rplE
Mixed, incl. acetyl-CoA biosynthetic process, and Lactate metabolic process: acs, MVIS_1093, MVIS_1101, MVIS_1102, MVIS_1103, MVIS_1104, pta, ackA, MVIS_1568, MVIS_2508, MVIS_2732, MVIS_2899, ackA2, adhE, MVIS_3385, MVIS_3825
acetyl-CoA biosynthetic process, and Chloroalkane and chloroalkene degradation: acs, pta, ackA, MVIS_1568, MVIS_2508, MVIS_2732, ackA2, adhE
LUD domain, and Cysteine-rich domain: MVIS_1093, MVIS_1101, MVIS_1102, MVIS_1103, MVIS_1104
Mixed, incl. Nitrogen metabolism, and Biosynthesis of unsaturated fatty acids: glnA, MVIS_0207, MVIS_0644, fadH, MVIS_1629, glnA-2, MVIS_1802, MVIS_2145, MVIS_2278, hmp, nirD, nirB, MVIS_2725, norW, norV, norR, MVIS_3494, gltB, gltD, MVIS_3661, MVIS_3961, MVIS_3962, nirB-2, nirD-2
Nitrogen metabolism, and Gas transport: glnA, glnA-2, MVIS_1802, MVIS_2145, hmp, nirD, nirB, MVIS_2725, norW, norV, norR, MVIS_3661, nirB-2, nirD-2
Nitrogen metabolism: glnA, glnA-2, MVIS_2145, nirD, nirB, MVIS_2725
Mixed, incl. Gas transport, and Oxidoreductase activity, acting on other nitrogenous compounds as donors, cytochrome as acceptor: MVIS_1802, hmp, norW, norV, norR
Mixed, incl. Glutamate biosynthetic process, and Dihydroprymidine dehydrogenase domain II: MVIS_0207, MVIS_0644, fadH, MVIS_2278, MVIS_3494, gltB, gltD
Mixed, incl. Fatty acid biosynthetic process, and Short-chain dehydrogenase/reductase SDR: fabH, accC, accB, MVIS_0501, MVIS_1220, MVIS_1485, MVIS_1486, MVIS_1487, MVIS_1488, MVIS_1489, MVIS_1490, MVIS_1491, MVIS_1492, MVIS_1493, MVIS_1494, MVIS_1496, MVIS_1497, MVIS_1498, MVIS_1499, MVIS_1500, MVIS_1501, fabG, MVIS_1503, MVIS_1504, MVIS_1537, MVIS_2072, MVIS_2081, pfaA, pfaB, pfaC, pfaD, MVIS_2121, MVIS_2122, plsX, fabD, fabG-2, fabF, fabA, cnf1, fabV, MVIS_2480, accD, fabB, MVIS_3405, fabH-2, accA, MVIS_4412
Fatty acid biosynthesis, and Beta-ketoacyl synthase, C-terminal: fabH, accC, accB, MVIS_0501, MVIS_1220, MVIS_1537, MVIS_2072, MVIS_2081, pfaA, pfaB, pfaC, pfaD, MVIS_2121, MVIS_2122, plsX, fabD, fabG-2, fabF, fabA, cnf1, fabV, MVIS_2480, accD, fabB, MVIS_3405, fabH-2, accA, MVIS_4412
Fatty acid biosynthesis, and Protein phosphopantetheinylation: fabH, accC, accB, MVIS_1537, MVIS_2072, MVIS_2081, pfaA, pfaB, pfaC, pfaD, fabD, fabG-2, fabF, fabA, cnf1, fabV, MVIS_2480, accD, fabB, MVIS_3405, fabH-2, accA, MVIS_4412
Fatty acid biosynthesis: fabH, accC, accB, MVIS_1537, MVIS_2072, pfaA, fabD, fabG-2, fabF, fabA, fabV, accD, fabB, fabH-2, accA, MVIS_4412
Fatty acid biosynthesis: MVIS_1537, MVIS_2072, pfaA, fabD, fabG-2, fabF, fabA, fabV, fabB, fabH-2, MVIS_4412
Fatty acid biosynthesis, and Enoyl-(Acyl carrier protein) reductase: MVIS_1537, MVIS_2072, fabG-2, fabF, fabH-2
Mixed, incl. Large ribosomal subunit, and KOW (Kyprides, Ouzounis, Woese) motif.: rplO, rpmD, rplR, rplX, rpmC, rplW
CoA carboxylase activity: fabH, accC, accB, accD, accA
Protein phosphopantetheinylation, and Nitronate monooxygenase: pfaB, pfaC, pfaD, MVIS_2480, MVIS_3405
Mixed, incl. Fatty acid biosynthetic process, and Outer membrane lipoprotein carrier protein LolA: MVIS_1486, MVIS_1487, MVIS_1488, MVIS_1489, MVIS_1490, MVIS_1491, MVIS_1492, MVIS_1493, MVIS_1494, MVIS_1496, MVIS_1497, MVIS_1498, MVIS_1500, MVIS_1501, fabG, MVIS_1503
Beta-ketoacyl synthase, and 3-hydroxyacyl-[acyl-carrier-protein] dehydratase activity: MVIS_1492, MVIS_1500, MVIS_1501, fabG, MVIS_1503
Mixed, incl. Acyl carrier activity, and acetyl-CoA biosynthetic process from acetate: MVIS_1486, MVIS_1487, MVIS_1488, MVIS_1489, MVIS_1490, MVIS_1491, MVIS_1493, MVIS_1494
